Lysine degradation in Fervidobacterium islandicum
Subsystem of KBase model GCF_000767275.2, a genome-scale metabolic model of Fervidobacterium islandicum. It holds 5 reactions and 6 genes.
The model file names no subsystems; reactions are grouped by the subsystem or pathway that their identifiers have in BiGG, VMH, KEGG or MetaCyc, so a group may be only a fragment of its pathway.

reaction | equation | compartment | EC | gene rule | PMID
rxn02916_c0: 6-Amino-2-oxohexanoate cyclation | 2-Oxo-6-aminocaproate → H2O + H+ + delta1-Piperideine-2-carboxylate | cytosol | - | - | -
rxn00321_c0: L-Lysine 2,3-aminomutase | L-Lysine ⇌ L-beta-Lysine | cytosol | 5.4.3.2 | NA23_RS03020 | -
rxn02344_c0: (3S)-3,6-Diaminohexanoate 5,6-aminomutase | L-beta-Lysine ⇌ (3S,5S)-3,5-Diaminocaproate | cytosol | 5.4.3.3 | NA23_RS03045 or NA23_RS03040 | -
rxn00868_c0: Butanoyl-CoA:(acceptor) 2,3-oxidoreductase | NADH + H+ + Crotonyl-CoA → NAD + Butyryl-CoA | cytosol | 1.3.1.44, 1.3.8.1 | NA23_RS05750 | -
rxn00994_c0: Butanoyl-CoA:acetoacetate CoA-transferase | Butyryl-CoA + Acetoacetate ⇌ Butyrate + Acetoacetyl-CoA | cytosol | 2.8.3.9 | NA23_RS02995 or NA23_RS03000 | -